2-deoxy-D-ribose 1-phosphate degradation in Faecalibacterium duncaniae

Class: Carbohydrate degradation. Proteins placed by automatic annotation (unreviewed entries).

Sub-pathway: D-glyceraldehyde 3-phosphate and acetaldehyde from 2-deoxy-alpha-D-ribose 1-phosphate
Step 2 of 2: deoxyribose-phosphate aldolase (EC 4.1.2.4). Genes: deoC (FAEPRAA2165_00345, C7H251)
  2-deoxy-D-ribose 5-phosphate = D-glyceraldehyde 3-phosphate + acetaldehyde [RHEA:12821]
